Organism: Arabidopsis thaliana
Source: MapMan bin assignment (MapMan store resource 532)

Genes assigned to this bin (172):
AIB, AIF1, ALC, AMS, AT1G01260, AT1G03040, AT1G05710, AT1G05805, AT1G06170, AT1G09250, AT1G10100, AT1G10120, AT1G10585, AT1G10586, AT1G10610, AT1G12540, AT1G22490, AT1G23965, AT1G23995, AT1G27660, AT1G29950, AT1G30670, AT1G31050, AT1G49830, AT1G61660,
AT1G62975, AT1G68240, AT1G68810, AT1G68920, AT1G70270, AT1G72210, AT2G14760, AT2G18969, AT2G20100, AT2G22750, AT2G22760, AT2G31210, AT2G31215, AT2G31220, AT2G31730, AT2G34820, AT2G40200, AT2G41130, AT2G42300, AT2G43140, AT2G46810, AT3G06590, AT3G07340, AT3G17100, AT3G19500,
AT3G20640, AT3G21330, AT3G22100, AT3G23690, AT3G56770, AT3G57800, AT3G61950, AT4G00870, AT4G01460, AT4G05170, AT4G16430, AT4G20970, AT4G25400, AT4G25410, AT4G28790, AT4G28800, AT4G28811, AT4G28815, AT4G29100, AT4G29930, AT4G30180, AT4G30410, AT4G37850, AT4G38070, AT5G01305,
AT5G09460, AT5G10570, AT5G43175, AT5G48560, AT5G50010, AT5G50915, AT5G51780, AT5G51790, AT5G56960, AT5G57150, AT5G62610, AT5G64980, AT5G65320, ATMYC1, B70, BEE1, BEE2, BEE3, bHLH071, bHLH093, BHLH100, BHLH101, bHLH104, bHLH11, bHLH115,
bHLH121, BHLH32, bHLH34, bHLH38, bHLH39, BHLH92, BIM1, BIM2, BIM3, BNQ2, BNQ3, BPEp, BS1, CES, CIB1, CIB5, DYT1, EGL3, FBH1, FBH2, FBH3, FBH4, FMA, FRU, GL3,
HBI1, HEC1, HEC2, HEC3, HFR1, IBH1, ICE1, ILR3, IND, KDR, LRL1, LRL2, LRL3, MEE8, MUTE, MYC2, MYC3, MYC4, NAI1, NIG1, P1R1, P1R3, PAR1, PAR2, PIF3,
PIF4, PIF7, PIL1, PIL2, PIL5, PIL6, PRE1, PRE5, PYE, RGE1, RHD6, RSL1, RSL2, RSL4, SAC51, SCRM2, SPCH, SPT, TT8, UNE10, UNE12, UPB1

MapMan bin: RNA biosynthesis > transcriptional regulation > transcription factor (bHLH)
Identifier: 15.5.30
Parent bin: RNA biosynthesis > transcriptional regulation
